Carnitine metabolism in Yoonia litorea

Class: Amine and polyamine metabolism. Proteins placed by automatic annotation (unreviewed entries).

Member: carnitine 3-dehydrogenase (EC 1.1.1.108). Genes: SAMN05444714_0506 (A0A1I6LFT8)
  carnitine + NAD(+) = 3-dehydrocarnitine + NADH + H(+) [RHEA:19265]
